Glycerol degradation via glycerol kinase pathway in Lophiotrema nucula

Class: Polyol metabolism. Proteins placed by automatic annotation (unreviewed entries).

Other members. Genes: BDV96DRAFT_491626 (A0A6A5ZA60)
